S-adenosyl-L-methionine biosynthesis in Enemella evansiae

Class: Amino-acid biosynthesis. Proteins placed by automatic annotation (unreviewed entries).

Sub-pathway: S-adenosyl-L-methionine from L-methionine
Step 1 of 1: methionine adenosyltransferase (EC 2.5.1.6). Genes: metK (CGZ94_17045, A0A255G5E8)
  L-methionine + ATP + H2O = S-adenosyl-L-methionine + phosphate + diphosphate [RHEA:21080]
